1853130.6 (emmamglass/ProbioticsAndWomensHealth): Geraniol degradation
Organism: Pseudomonas silesiensis
10 reactions and 20 genes.
The model file names no subsystems; reactions are grouped by the subsystem or pathway that their identifiers have in BiGG, VMH, KEGG or MetaCyc, so a group may be only a fragment of its pathway.
The model names genes by KEGG entries, such as psil:PMA3_20690. These are probably homologs, not this organism's own genes.

- (2E)-5-Methylhexa-2,4-dienoyl-CoA + H2O ⇌ 3-Hydroxy-5-methylhex-4-enoyl-CoA in the cytosol. 3-hydroxy-5-methylhex-4-enoyl-CoA hydro-lyase (EC 4.2.1.-, 4.2.1.17), encoded by psil:PMA3_20690 or pla:Plav_2899 or psil:PMA3_11605 or psil:PMA3_18680 or psil:PMA3_07720 or psil:PMA3_11825 or anx:ACH33_09500 or psil:PMA3_20665 or psil:PMA3_08595 or psil:PMA3_14880 or psil:PMA3_11815.
- 3-Hydroxy-5-methylhex-4-enoyl-CoA + NAD ⇌ 5-Methyl-3-oxo-4-hexenoyl-CoA + NADH + H+ in the cytosol. 3-hydroxy-5-methylhex-4-enoyl-CoA:NAD+ oxidoreductase (EC 1.1.1.35), encoded by psil:PMA3_20690 or psil:PMA3_08595.
- CoA + 5-Methyl-3-oxo-4-hexenoyl-CoA ⇌ Acetyl-CoA + Dimethylacryloyl-CoA in the cytosol. 3-methylcrotonyl-CoA:acetyl-CoA C-acyltransferase (EC 2.3.1.-, 2.3.1.16), encoded by psil:PMA3_06875 or psil:PMA3_08600.
- 7-Methyl-3-oxo-6-octenoyl-CoA + CoA ⇌ 5-Methylhex-4-enoyl-CoA + Acetyl-CoA in the cytosol. 7-methyl-3-oxo-6-octenoyl-CoA:acetyl-CoA C-acyltransferase (EC 2.3.1.-, 2.3.1.16), encoded by psil:PMA3_06875 or psil:PMA3_08600.
- (R)-(+)-Citronellal + H2O + NAD ⇌ Citronellate + NADH + 2 H+ in the cytosol. rxn07876 (EC 1.2.1.-), encoded by psil:PMA3_27960.
- (S)-(-)-Citronellal + H2O + NAD ⇌ NADH + 2 H+ + Citronellate in the cytosol. rxn07885 (EC 1.2.1.-), encoded by psil:PMA3_27960.
- ATP + CoA + Citronellate → Citronellyl-CoA + PPi + AMP + H+ in the cytosol. citronellyl-CoA ligase (EC 6.2.1.-), encoded by pmy:Pmen_2696 or psil:PMA3_07900.
- Geranoyl-CoA + ATP + H2CO3 → Isohexenyl-glutaconyl-CoA + ADP + Phosphate + H+ in the cytosol. geranoyl-CoA:carbon-dioxide ligase (ADP-forming) (EC 6.4.1.5), encoded by psil:PMA3_07225 or psil:PMA3_07210.
- 3-Hydroxy-3-(4-methylpent-3-en-1-yl)glutaryl-CoA ⇌ Isohexenyl-glutaconyl-CoA + H2O in the cytosol. 3-(4-Methylpent-3-en-1-yl)-pent-2-enedioyl-CoA hydro-lyase (EC 4.2.1.57), encoded by psil:PMA3_07215.
- 3-Hydroxy-3-(4-methylpent-3-en-1-yl)glutaryl-CoA ⇌ 7-Methyl-3-oxo-6-octenoyl-CoA + Acetate in the cytosol. 3-Hydroxy-3-(4-Methylpent-3-En-1-Yl)Glutaryl-Coa Acetate-Lyase (7-Methyl-3-Oxooct-6-Enoyl-Coa-Forming) (EC 4.1.3.26, 4.1.3.4), encoded by psil:PMA3_08340.